One subsystem of EMBL GEMs Mycobacterium lentiflavum CSUR P1491, a genome-scale metabolic model of Mycobacterium lentiflavum CSUR P1491: 14 reactions and 2 genes.
The model file names no subsystems; reactions are grouped by the subsystem or pathway that their identifiers have in BiGG, VMH, KEGG or MetaCyc, so a group may be only a fragment of its pathway.

- Coenzyme A + C10:0-Medium-chain length Polyhydroxyalkanoate. => (R)-Hydroxydecanoyl-CoA + Medium-chain length Polyhydroxyalkanoate growing. in the cytosol. DPHAPC100, encoded by WP_090600778.1.
- (R)-Hydroxydecanoyl-CoA + Medium-chain length Polyhydroxyalkanoate growing. => Coenzyme A + C10:0-Medium-chain length Polyhydroxyalkanoate. in the cytosol. PHAPC100, encoded by WP_090600777.1.
- (R)-3-Hydroxydodecanoyl-CoA + Medium-chain length Polyhydroxyalkanoate growing. => Coenzyme A + C12:0-Medium-chain length Polyhydroxyalkanoate. in the cytosol. PHAPC120, encoded by WP_090600777.1.
- Coenzyme A + C12:0-Medium-chain length Polyhydroxyalkanoate. => (R)-3-Hydroxydodecanoyl-CoA + Medium-chain length Polyhydroxyalkanoate growing. in the cytosol. DPHAPC120, encoded by WP_090600778.1.
- (R)-Hydroxydodecanoyl-5-en-CoA + Medium-chain length Polyhydroxyalkanoate growing. => Coenzyme A + C12:1-Medium-chain length Polyhydroxyalkanoate. in the cytosol. PHAPC121, encoded by WP_090600777.1.
- Coenzyme A + C12:1-Medium-chain length Polyhydroxyalkanoate. => (R)-Hydroxydodecanoyl-5-en-CoA + Medium-chain length Polyhydroxyalkanoate growing. in the cytosol. DPHAPC121, encoded by WP_090600778.1.
- (R)-3-hydroxytetradecanoyl-coa + Medium-chain length Polyhydroxyalkanoate growing. => Coenzyme A + C14:0-Medium-chain length Polyhydroxyalkanoate. in the cytosol. PHAPC140, encoded by WP_090600777.1.
- Coenzyme A + C14:0-Medium-chain length Polyhydroxyalkanoate. => (R)-3-hydroxytetradecanoyl-coa + Medium-chain length Polyhydroxyalkanoate growing. in the cytosol. DPHAPC140, encoded by WP_090600778.1.
- (R)-3-hydroxy-cis-myristol-7-eoyl-CoA + Medium-chain length Polyhydroxyalkanoate growing. => Coenzyme A + C14:1-Medium-chain length Polyhydroxyalkanoate. in the cytosol. PHAPC141, encoded by WP_090600777.1.
- Coenzyme A + C14:1-Medium-chain length Polyhydroxyalkanoate. => (R)-3-hydroxy-cis-myristol-7-eoyl-CoA + Medium-chain length Polyhydroxyalkanoate growing. in the cytosol. DPHAPC141, encoded by WP_090600778.1.
- (R)-Hydroxyhexanoyl-CoA + Medium-chain length Polyhydroxyalkanoate growing. => Coenzyme A + C6:0-Medium-chain length Polyhydroxyalkanoate in the cytosol. PHAPC60, encoded by WP_090600777.1.
- Coenzyme A + C6:0-Medium-chain length Polyhydroxyalkanoate => (R)-Hydroxyhexanoyl-CoA + Medium-chain length Polyhydroxyalkanoate growing. in the cytosol. DPHAPC60, encoded by WP_090600778.1.
- (R)-Hydroxyoctanoyl-CoA + Medium-chain length Polyhydroxyalkanoate growing. => Coenzyme A + C8:0-Medium-chain length Polyhydroxyalkanoate. in the cytosol. PHAPC80, encoded by WP_090600777.1.
- Coenzyme A + C8:0-Medium-chain length Polyhydroxyalkanoate. => (R)-Hydroxyoctanoyl-CoA + Medium-chain length Polyhydroxyalkanoate growing. in the cytosol. DPHAPC80, encoded by WP_090600778.1.

Genes: WP_090600778.1, WP_090600777.1

Subsystem: PHAs Metabolism